A KEGG organism pathway
Organism: Engelhardtia mirabilis (Prokaryotes > Bacteria > Planctomycetota > Engelhardtia)
Derived from the reference map by orthology, which does not show that the pathway is active here.
Only part of this genome's gene assignments is listed here.

Reaction sequence 1
1. D-Glyceraldehyde 3-phosphate + Pyruvate <=> 1-Deoxy-D-xylulose 5-phosphate. Pyruvate + D-Glyceraldehyde 3-phosphate <=> 1-Deoxy-D-xylulose 5-phosphate + CO2 (R05636, EC 2.2.1.7). Catalysed by 1-deoxy-D-xylulose-5-phosphate synthase: dxs (Pla133_23220).
2. 1-Deoxy-D-xylulose 5-phosphate => 2-C-Methyl-D-erythritol 4-phosphate. 2-C-Methyl-D-erythritol 4-phosphate + NADP+ <=> 1-Deoxy-D-xylulose 5-phosphate + NADPH + H+ (R05688, EC 1.1.1.267). Catalysed by 1-deoxy-D-xylulose-5-phosphate reductoisomerase: dxr (Pla133_26460).
3. 2-C-Methyl-D-erythritol 4-phosphate => 4-(Cytidine 5'-diphospho)-2-C-methyl-D-erythritol. 2-C-Methyl-D-erythritol 4-phosphate + CTP <=> 4-(Cytidine 5'-diphospho)-2-C-methyl-D-erythritol + Diphosphate (R05633, EC 2.7.7.60). Catalysed by 2-C-methyl-D-erythritol 4-phosphate cytidylyltransferase: ispD (Pla133_13650).
4. 4-(Cytidine 5'-diphospho)-2-C-methyl-D-erythritol => 2-Phospho-4-(cytidine 5'-diphospho)-2-C-methyl-D-erythritol. 4-(Cytidine 5'-diphospho)-2-C-methyl-D-erythritol + ATP <=> 2-Phospho-4-(cytidine 5'-diphospho)-2-C-methyl-D-erythritol + ADP (R05634, EC 2.7.1.148). Catalysed by 4-diphosphocytidyl-2-C-methyl-D-erythritol kinase: ispE (Pla133_33130).
5. 2-Phospho-4-(cytidine 5'-diphospho)-2-C-methyl-D-erythritol => 2-C-Methyl-D-erythritol 2,4-cyclodiphosphate. 2-Phospho-4-(cytidine 5'-diphospho)-2-C-methyl-D-erythritol <=> 2-C-Methyl-D-erythritol 2,4-cyclodiphosphate + CMP (R05637, EC 4.6.1.12). Catalysed by 2-C-methyl-D-erythritol 2,4-cyclodiphosphate synthase: ispF (Pla133_13640).
6. 2-C-Methyl-D-erythritol 2,4-cyclodiphosphate => 1-Hydroxy-2-methyl-2-butenyl 4-diphosphate. 2-C-Methyl-D-erythritol 2,4-cyclodiphosphate + 2 Reduced ferredoxin <=> 1-Hydroxy-2-methyl-2-butenyl 4-diphosphate + H2O + 2 Oxidized ferredoxin (R08689, EC 1.17.7.1). Catalysed by (E)-4-hydroxy-3-methylbut-2-enyl-diphosphate synthase: ispG (Pla133_51620). Alternatively: 1-Hydroxy-2-methyl-2-butenyl 4-diphosphate + H2O + Oxidized flavodoxin <=> 2-C-Methyl-D-erythritol 2,4-cyclodiphosphate + Reduced flavodoxin (R10859, EC 1.17.7.3). Catalysed by (E)-4-hydroxy-3-methylbut-2-enyl-diphosphate synthase: ispG.
7. 1-Hydroxy-2-methyl-2-butenyl 4-diphosphate => Isopentenyl diphosphate. 1-Hydroxy-2-methyl-2-butenyl 4-diphosphate + 2 Reduced ferredoxin + 2 H+ <=> Isopentenyl diphosphate + 2 Oxidized ferredoxin + H2O (R05884, EC 1.17.7.4). Catalysed by 4-hydroxy-3-methylbut-2-en-1-yl diphosphate reductase: ispH (Pla133_49850).
8. Isopentenyl diphosphate <=> Dimethylallyl diphosphate (R01123, EC 5.3.3.2). Catalysed by isopentenyl-diphosphate Delta-isomerase: idi (Pla133_10380).

Further reactions
  Acetyl-CoA <=> Acetoacetyl-CoA. 2 Acetyl-CoA <=> CoA + Acetoacetyl-CoA (R00238, EC 2.3.1.9). Catalysed by acetyl-CoA C-acetyltransferase: thlA_1 (Pla133_16060), thlA_2 (Pla133_16250).
  1-Hydroxy-2-methyl-2-butenyl 4-diphosphate => Dimethylallyl diphosphate. Dimethylallyl diphosphate + 2 Oxidized ferredoxin + H2O <=> 1-Hydroxy-2-methyl-2-butenyl 4-diphosphate + 2 Reduced ferredoxin + 2 H+ (R08210, EC 1.17.7.4). Catalysed by 4-hydroxy-3-methylbut-2-en-1-yl diphosphate reductase: ispH.
  trans,trans-Farnesyl diphosphate => all-trans-Octaprenyl diphosphate. trans,trans-Farnesyl diphosphate + 5 Isopentenyl diphosphate <=> all-trans-Octaprenyl diphosphate + 5 Diphosphate (R09248, EC 2.5.1.90). Catalysed by octaprenyl-diphosphate synthase: hepT (Pla133_22600).

Name of this pathway: Terpenoid backbone biosynthesis - Engelhardtia mirabilis
KEGG pathway pbap00900
Class: Metabolism > Metabolism of terpenoids and polyketides

Modules complete in this genome
  C5 isoprenoid biosynthesis, non-mevalonate pathway (M00096)
